Heme O biosynthesis in Sulfuricella denitrificans skB26

Class: Porphyrin-containing compound metabolism. Proteins placed by automatic annotation (unreviewed entries).

Sub-pathway: heme O from protoheme
Step 1 of 1: heme o synthase (EC 2.5.1.141). Genes: cyoE (SCD_n02654, S6ANK4)
  heme b + (2E,6E)-farnesyl diphosphate + H2O = Fe(II)-heme o + diphosphate [RHEA:28070]
